Pentose and glucuronate interconversions - Paramormyrops kingsleyae
KEGG pathway pki00040
Organism: Paramormyrops kingsleyae (Eukaryotes > Animals > Fishes > other Teleostei)
The steps and any description are KEGG's general ones. This genome's genes are matched to them by orthology.
Class: Metabolism > Carbohydrate metabolism

Glucuronate pathway (uronate pathway) (module M00014, complete in this genome)
1) UDP-glucose <=> UDP-glucuronate. UDP-glucose + H2O + 2 NAD+ <=> UDP-glucuronate + 2 NADH + 2 H+ (R00286, EC 1.1.1.22). Catalysed by UDPglucose 6-dehydrogenase: 111853025, ugdh (111853079).
2) UDP-glucuronate <=> beta-D-Glucuronoside. UDP-glucuronate + ROH <=> UDP + beta-D-Glucuronoside (R01383, EC 2.4.1.17). Catalysed by glucuronosyltransferase: 111839405, 111839406, 111839733, 111841104, 111841106, 111858344.
3) beta-D-Glucuronoside => D-Glucuronate. H2O + beta-D-Glucuronoside <=> D-Glucuronate + Alcohol (R01478, EC 3.2.1.31). Catalysed by beta-glucuronidase: gusb (111854711); klotho: kl (111852157).
4) D-Glucuronate <=> L-Gulonate. L-Gulonate + NADP+ <=> D-Glucuronate + NADPH + H+ (R01481, EC 1.1.1.2). Catalysed by alcohol dehydrogenase (NADP+): akr1a1b (111834770), akr1a1a (111856600).
5) L-Gulonate <=> 3-Dehydro-L-gulonate. L-Gulonate + NAD+ <=> 3-Dehydro-L-gulonate + NADH + H+ (R02640, EC 1.1.1.45). Catalysed by L-gulonate 3-dehydrogenase: cryl1 (111860704).
6) 3-Dehydro-L-gulonate <=> L-Xylulose. 3-Dehydro-L-gulonate <=> L-Xylulose + CO2 (R01905, EC 4.1.1.34). Catalysed by dehydro-L-gulonate decarboxylase: bkgd (111854765).
7) L-Xylulose <=> Xylitol. Xylitol + NADP+ <=> L-Xylulose + NADPH + H+ (R01904, EC 1.1.1.10). Catalysed by L-xylulose reductase: dcxr (111848440).
8) Xylitol <=> D-Xylulose. Xylitol + NAD+ <=> D-Xylulose + NADH + H+ (R01896, EC 1.1.1.14). Catalysed by L-iditol 2-dehydrogenase: sord (111835099).
9) D-Xylulose <=> D-Xylulose 5-phosphate. ATP + D-Xylulose <=> ADP + D-Xylulose 5-phosphate (R01639, EC 2.7.1.17). Catalysed by xylulokinase: xylb (111850160).

Further reactions
- D-Glucose 1-phosphate => UDP-glucose. UTP + D-Glucose 1-phosphate <=> Diphosphate + UDP-glucose (R00289, EC 2.7.7.9). Catalysed by UTP--glucose-1-phosphate uridylyltransferase: 111850772, ugp2b (111859573).
- D-Glucuronate <=> D-Glucuronate 1-phosphate. ATP + D-Glucuronate <=> ADP + D-Glucuronate 1-phosphate (R01476, EC 2.7.1.43). Catalysed by glucuronokinase: gkup (111833776).
- Xylitol <=> D-Xylose. Xylitol + NADP+ <=> D-Xylose + NADPH + H+ (R01431, EC 1.1.1.21). Catalysed by aldehyde reductase: 111847035, 111859027.
- D-Xylose => D-Xylonolactone. D-Xylose + NADP+ <=> D-Xylonolactone + NADPH + H+ (R01430, EC 1.1.1.179). Catalysed by dihydrodiol dehydrogenase / D-xylose 1-dehydrogenase (NADP): dhdh.2 (111847990).
- D-Ribulose 5-phosphate <=> D-Xylulose 5-phosphate (R01529, EC 5.1.3.1). Catalysed by ribulose-phosphate 3-epimerase: rpe (111852064).
- D-Ribulose <=> D-Ribulose 5-phosphate. ATP + D-Ribulose <=> ADP + D-Ribulose 5-phosphate (R01526, EC 2.7.1.47). Catalysed by D-ribulokinase: fggy (111847549).
- L-Arabitol <=> L-Arabinose. L-Arabitol + NAD+ <=> L-Arabinose + NADH + H+ (R01758, EC 1.1.1.21). Catalysed by aldehyde reductase: 111847035, 111859027.
- L-Arabitol <=> L-Arabinose. L-Arabitol + NADP+ <=> L-Arabinose + NADPH + H+ (R01759, EC 1.1.1.21). Catalysed by aldehyde reductase: 111847035, 111859027.
- D-Ribitol 5-phosphate <=> CDP-ribitol. CTP + D-Ribitol 5-phosphate <=> Diphosphate + CDP-ribitol (R02921, EC 2.7.7.40). Catalysed by D-ribitol-5-phosphate cytidylyltransferase: crppa (111839071).

Modules complete in this genome
- Glucuronate pathway (uronate pathway) (M00014)
